Organism: Paragemmobacter kunshanensis. Proteins placed by automatic annotation (unreviewed entries).

Sub-pathway: phenylpyruvate from prephenate
Step 1 of 1: prephenate dehydratase (EC 4.2.1.51). Genes: G5V65_00370 (A0A6M1TTW7)
  prephenate + H(+) = 3-phenylpyruvate + CO2 + H2O [RHEA:21648]

Pathway: L-phenylalanine biosynthesis (amino-acid biosynthesis) in Paragemmobacter kunshanensis.
